MapMan bin: Protein modification > glycosylation > O-linked glycosylation > hydroxyproline O-linked glycosylation > arabinosyltransferase (RRA)
Species: Pisum sativum
Database: MapMan bin assignment (PLAZA 5.0)
Identifier: 18.1.2.1.4
Parent bin: Protein modification > glycosylation > O-linked glycosylation > hydroxyproline O-linked glycosylation

Genes assigned to this bin (2):
- Psat0s4054g0040
- Psat6g007360
